Protein export - Chlamydia trachomatis A2497
KEGG pathway cty03060
Organism: Chlamydia trachomatis A2497 (Prokaryotes > Bacteria > Chlamydiota > Chlamydia)
The steps and any description are KEGG's general ones. This genome's genes are matched to them by orthology.
Class: Genetic Information Processing > Folding, sorting and degradation

The protein export is the active transport of proteins from the cytoplasm to the exterior of the cell, or to the periplasmic compartment in Gram-negative bacteria. The sec dependent pathway is the general protein export system that transports newly synthesized proteins into or across the cell membrane. The translocation channel is formed from a conserved trimeric membrane protein complex, called the Sec61/SecY complex. The twin-arginine translocation (Tat) pathway is another protein transport system that transports folded proteins in bacteria, archaea, and chloroplasts. Many Tat systems comprise three functionally different membrane proteins, TatA, TatB, and TatC, but TatA and TatE seem to have overlapping functions, with TatA having by far the more important role.

## Genes
* secY (CTR_5131): protein translocase subunit [K03076]
* secE (CTR_3161): protein translocase subunit [K03073]
* secG (CTR_3501): preprotein translocase [K03075]
* secF (CTR_4501): protein translocase (secFG fusion protein) [K12257]
* CTR_7451: preprotein translocase [K03210]
* oxaA (CTR_2461): inner membrane protein [K03217]
* secA (CTR_7051): preprotein translocase subunit [K03070; EC 7.4.2.8]
* ffh (CTR_0251): signal recognition particle, subunit FFH/SRP54 [K03106; EC 3.6.5.4]
* ftsY (CTR_8271): Cell Division Protein [K03110]
* lepB (CTR_0201): signal peptidase I [K03100; EC 3.4.21.89]
* lspA (CTR_4071): lipoprotein signal peptidase [K03101; EC 3.4.23.36]
